Organism: Saccharomyces kudriavzevii IFO 1802. Proteins placed by automatic annotation (unreviewed entries).

Member: 2-methoxy-6-polyprenyl-1,4-benzoquinol methylase (EC 2.1.1.201). Genes: YML110C (SKUD_196306, J8QG04)
  2-methoxy-6-(all-trans-hexaprenyl)benzene-1,4-diol + S-adenosyl-L-methionine = 5-methoxy-2-methyl-3-(all-trans-hexaprenyl)benzene-1,4-diol + S-adenosyl-L-homocysteine + H(+) [RHEA:44752]
Member: 4-hydroxy-3-methoxy-5-polyprenylbenzoate decarboxylase (EC 4.1.1.130). Genes: YDR204W (SKUD_191803, J5RGK4)
  4-hydroxy-3-methoxy-5-(all-trans-hexaprenyl)benzoate + H(+) = 2-methoxy-6-(all-trans-hexaprenyl)phenol + CO2 [RHEA:44768]
Member: 4-hydroxy-3-polyprenylbenzoate 5-hydroxylase (EC 1.14.15.45); 2-methoxy-6-polyprenylphenol 4-hydroxylase (EC 1.14.15.46). Genes: YGR255C (SKUD_199903, J5PX47)
  4-amino-3-(all-trans-hexaprenyl)benzoate + 2 reduced [2Fe-2S]-[ferredoxin] + O2 + 2 H(+) = 4-amino-5-hydroxy-3-(all-trans-hexaprenyl)benzoate + 2 oxidized [2Fe-2S]-[ferredoxin] + H2O [RHEA:58392]
  4-hydroxy-3-(all-trans-hexaprenyl)benzoate + 2 reduced [2Fe-2S]-[ferredoxin] + O2 + 2 H(+) = 3,4-dihydroxy-5-(all-trans-hexaprenyl)benzoate + 2 oxidized [2Fe-2S]-[ferredoxin] + H2O [RHEA:20361]
  4-amino-5-hydroxy-3-(all-trans-hexaprenyl)benzoate + 4 reduced [2Fe-2S]-[ferredoxin] + O2 + 5 H(+) = 3,4-dihydroxy-5-(all-trans-hexaprenyl)benzoate + 4 oxidized [2Fe-2S]-[ferredoxin] + NH4(+) + H2O [RHEA:58396]
  2-methoxy-6-(all-trans-hexaprenyl)phenol + 2 reduced [2Fe-2S]-[ferredoxin] + O2 + 2 H(+) = 2-methoxy-6-(all-trans-hexaprenyl)benzene-1,4-diol + 2 oxidized [2Fe-2S]-[ferredoxin] + H2O [RHEA:81279]
Member: polyprenyldihydroxybenzoate methyltransferase (EC 2.1.1.114); 3-demethylubiquinol 3-O-methyltransferase (EC 2.1.1.64). Genes: YOL096C (SKUD_107902, J6EGW1)
  a 3-demethylubiquinone + S-adenosyl-L-methionine = a ubiquinone + S-adenosyl-L-homocysteine [RHEA:81215]
  3,4-dihydroxy-5-(all-trans-hexaprenyl)benzoate + S-adenosyl-L-methionine = 4-hydroxy-3-methoxy-5-(all-trans-hexaprenyl)benzoate + S-adenosyl-L-homocysteine + H(+) [RHEA:14121]
  3-demethylubiquinol-6 + S-adenosyl-L-methionine = ubiquinol-6 + S-adenosyl-L-homocysteine + H(+) [RHEA:44400]
Other members. Genes: YLR201C (SKUD_182710, J4TVP9)

Pathway: ubiquinone biosynthesis (cofactor biosynthesis) in Saccharomyces kudriavzevii IFO 1802.
